GMP biosynthesis in Spirosoma sordidisoli

Class: Purine metabolism. Proteins placed by automatic annotation (unreviewed entries).

Sub-pathway: GMP from XMP (L-Gln route)
Step 1 of 1: GMP synthase (glutamine-hydrolyzing) (EC 6.3.5.2). Genes: guaA (EQG79_02305, A0A4Q2UTB5)
  XMP + L-glutamine + ATP + H2O = GMP + L-glutamate + AMP + diphosphate + 2 H(+) [RHEA:11680]
